A KEGG organism pathway
Organism: Altererythrobacter sp. B11 (Prokaryotes > Bacteria > Alphaproteobacteria > Altererythrobacter)
Projected from a reference pathway through KEGG orthologs, so not all of it need apply to this organism.

Reactions
  1-Acyl-sn-glycerol 3-phosphate => Phosphatidate. Phosphatidate + CoA <=> 1-Acyl-sn-glycerol 3-phosphate + Acyl-CoA (R02241, EC 2.3.1.51). Catalysed by 1-acyl-sn-glycerol-3-phosphate acyltransferase: AEB_P0949.
  Acyl phosphate + sn-Glycerol 3-phosphate => 1-Acyl-sn-glycerol 3-phosphate. Acyl phosphate + sn-Glycerol 3-phosphate <=> 1-Acyl-sn-glycerol 3-phosphate + Orthophosphate (R12241, EC 2.3.1.275). Catalysed by acyl phosphate:glycerol-3-phosphate acyltransferase: AEB_P1972.
  Digalactosyl-diacylglycerol => 1,2-Diacyl-3-beta-D-galactosyl-sn-glycerol. Digalactosyl-diacylglycerol + H2O <=> 1,2-Diacyl-3-beta-D-galactosyl-sn-glycerol + D-Galactose (R04470, EC 3.2.1.22). Catalysed by alpha-galactosidase: AEB_P2547.
  1,2-Diacyl-sn-glycerol => 1,2-Diacyl-3-alpha-D-glucosyl-sn-glycerol. UDP-glucose + 1,2-Diacyl-sn-glycerol <=> UDP + 1,2-Diacyl-3-alpha-D-glucosyl-sn-glycerol (R10850, EC 2.4.1.337). Catalysed by 1,2-diacylglycerol 3-alpha-glucosyltransferase/glucuronosyltransferase: AEB_P0553.
  Glycerol <=> Glycerone. Glycerol + NAD+ <=> Glycerone + NADH + H+ (R01034, EC 1.1.1.6). Catalysed by glycerol dehydrogenase: AEB_P2426.
  Glycerone => Glycerone phosphate. Phosphoenolpyruvate + Glycerone <=> Pyruvate + Glycerone phosphate (R01012, EC 2.7.1.121). Catalysed by phosphoenolpyruvate---glycerone phosphotransferase subunit DhaK: AEB_P1180; phosphoenolpyruvate---glycerone phosphotransferase subunit DhaL: AEB_P1181.
  D-Glyceraldehyde <=> D-Glycerate. D-Glyceraldehyde + NAD+ + H2O <=> D-Glycerate + NADH + H+ (R01752, EC 1.2.1.3). Catalysed by aldehyde dehydrogenase (NAD+): AEB_P1873, AEB_P1072.
  D-Glycerate => 3-Phospho-D-glycerate. ATP + D-Glycerate <=> ADP + 3-Phospho-D-glycerate (R01514, EC 2.7.1.31). Catalysed by D-glycerate 3-kinase: AEB_P3020.
  Acyl-[acyl-carrier protein] => Acyl phosphate. Acyl-[acyl-carrier protein] + Orthophosphate <=> Acyl phosphate + Acyl-carrier protein (R12240, EC 2.3.1.274). Catalysed by phosphate acyltransferase: AEB_P2828.

This pathway is Glycerolipid metabolism - Altererythrobacter sp. B11.
KEGG pathway alb00561
Class: Metabolism > Lipid metabolism
